# Predicted complex CGGBP1-RPS6KB2-SPIN1-SPIN2B and others
Organism: Homo sapiens
Complex Portal accession: CPX-11604

Components:
1. SPIN4 (Spindlin-4, UniProt Q56A73)
2. SPIN3 (Spindlin-3, UniProt Q5JUX0)
3. YRDC (Threonylcarbamoyl-AMP synthase, UniProt Q86U90)
4. SPIN2B (Spindlin-2B, UniProt Q9BPZ2)
5. SPINDOC (Spindlin interactor and repressor of chromatin-binding protein, UniProt Q9BUA3)
6. XPNPEP1 (Xaa-Pro aminopeptidase 1, UniProt Q9NQW7)
7. RPS6KB2 (Ribosomal protein S6 kinase beta-2, UniProt Q9UBS0)
8. CGGBP1 (CGG triplet repeat-binding protein 1, UniProt Q9UFW8)
9. SPIN1 (Spindlin-1, UniProt Q9Y657)

hu.MAP: huMAP3_09544.1
Evidence: machine learning method evidence used in automatic assertion (ECO:0008004)